Organism: Talaromyces atroroseus. Proteins placed by automatic annotation (unreviewed entries).

Other members. Genes: UA08_08738 (A0A225AGB7)

Pathway: (R,R)-butane-2,3-diol biosynthesis (polyol metabolism) in Talaromyces atroroseus.
